Organism: Oryza sativa Japonica Group

Ligands in cell-cell communication lists:
- LYP6 (LysM domain-containing GPI-anchored protein LYP6): listed by PlantPhoneDB; from orthologs

Receptor: Os08g0446200